MapMan bin: Cellular respiration > tricarboxylic acid cycle > succinyl-CoA ligase heterodimer > subunit beta
Species: Gossypium hirsutum
Database: MapMan bin assignment (PLAZA 5.0)
Identifier: 2.3.5.2
Parent bin: Cellular respiration > tricarboxylic acid cycle > succinyl-CoA ligase heterodimer

Genes assigned to this bin (4):
Gohir.A07G150500 Gohir.A07G150600 Gohir.D07G156900 Gohir.D07G157000
